Organism: Ananas comosus
Source: MapMan bin assignment (PLAZA 5.0)

Phosphoglycolate phosphatase (2):
Aco021191, LOC109726590

Glycolate oxidase (2):
- Aco005107
- Aco007436

Aminotransferase activities (2):
Aco003139 LOC109712693

Glycine decarboxylase complex (4):
- LOC109721947 (glycine dehydrogenase (decarboxylating), mitochondrial-like)
- Aco014842
- Aco008361
- LOC109727728 (glycine cleavage system H protein, mitochondrial)

Serine hydroxymethyltransferase (3):
Aco022206, Aco003268, LOC109716982

Hydroxypyruvate reductase activities (4):
Aco010381 Aco028973 LOC109707944 LOC109716429

Glycerate kinase (1):
Aco017142

Glycerate:glycolate transporter (1):
LOC109713946

MapMan bin: Photosynthesis > photorespiration
Identifier: 1.3
Parent bin: Photosynthesis
Child terms with annotated genes: Photosynthesis > photorespiration > phosphoglycolate phosphatase (2); Photosynthesis > photorespiration > glycolate oxidase (2); Photosynthesis > photorespiration > aminotransferase activities (2); Photosynthesis > photorespiration > glycine decarboxylase complex (4); Photosynthesis > photorespiration > serine hydroxymethyltransferase (SHM) (3); Photosynthesis > photorespiration > hydroxypyruvate reductase activities (4); Photosynthesis > photorespiration > glycerate kinase (1); Photosynthesis > photorespiration > glycerate:glycolate transporter (1)
